RNA processing > organelle machinery > RNA modification > tRNA modification > MnmA pathway > tRNA thiouridylase
Olea europaea, MapMan bin assignment (PLAZA 5.0)

Identifier: 16.11.3.1.1.1
Parent bin: RNA processing > organelle machinery > RNA modification > tRNA modification > MnmA pathway

Genes assigned to this bin (1):
- Oeu043297.4
